Ectoine biosynthesis in Streptomyces griseorubiginosus

Class: Amine and polyamine biosynthesis. Proteins placed by automatic annotation (unreviewed entries).

Sub-pathway: L-ectoine from L-aspartate 4-semialdehyde
Step 1 of 3: diaminobutyrate--2-oxoglutarate transaminase (EC 2.6.1.76). Genes: AQJ54_12265 (A0A117R398)
  L-2,4-diaminobutanoate + 2-oxoglutarate = L-aspartate 4-semialdehyde + L-glutamate [RHEA:11160]
Step 2 of 3: diaminobutyrate acetyltransferase (EC 2.3.1.178). Genes: ectA (AQJ54_12270, A0A117R3A2)
  L-2,4-diaminobutanoate + acetyl-CoA = (2S)-4-acetamido-2-aminobutanoate + CoA + H(+) [RHEA:16901]
Step 3 of 3: ectoine synthase (EC 4.2.1.108). Genes: ectC (AQJ54_12260, A0A124HYQ9)
  (2S)-4-acetamido-2-aminobutanoate = L-ectoine + H2O [RHEA:17281]
